L-tryptophan biosynthesis in Deinococcus psychrotolerans

Class: Amino-acid biosynthesis. Proteins placed by automatic annotation (unreviewed entries).

Sub-pathway: L-tryptophan from chorismate
Step 1 of 5: anthranilate synthase (EC 4.1.3.27). Genes: trpE (EHF33_05235, A0A3G8YAX9)
  chorismate + L-glutamine = anthranilate + pyruvate + L-glutamate + H(+) [RHEA:21732]
Step 2 of 5: anthranilate phosphoribosyltransferase (EC 2.4.2.18). Genes: trpD (EHF33_05215, A0A3G8YKX6)
  N-(5-phospho-beta-D-ribosyl)anthranilate + diphosphate = 5-phospho-alpha-D-ribose 1-diphosphate + anthranilate [RHEA:11768]
Step 3 of 5: phosphoribosylanthranilate isomerase (EC 5.3.1.24). Genes: trpF (EHF33_10290, A0A3G8YKL2)
  N-(5-phospho-beta-D-ribosyl)anthranilate = 1-(2-carboxyphenylamino)-1-deoxy-D-ribulose 5-phosphate [RHEA:21540]
Step 4 of 5: indole-3-glycerol-phosphate synthase (EC 4.1.1.48). Genes: trpC (EHF33_05750, A0A3G8YB66)
  1-(2-carboxyphenylamino)-1-deoxy-D-ribulose 5-phosphate + H(+) = (1S,2R)-1-C-(indol-3-yl)glycerol 3-phosphate + CO2 + H2O [RHEA:23476]
Step 5 of 5: tryptophan synthase (EC 4.2.1.20). Genes: trpA (EHF33_02790, A0A3G8Y9H0), trpB (EHF33_02795, A0A3G8YL45)
  (1S,2R)-1-C-(indol-3-yl)glycerol 3-phosphate + L-serine = D-glyceraldehyde 3-phosphate + L-tryptophan + H2O [RHEA:10532]
